protein > synthesis > ribosomal protein > eukaryotic > 60S subunit > L13A;protein > synthesis > ribosomal protein > eukaryotic > 60S subunit
Chlamydomonas reinhardtii, MapMan bin assignment (MapMan 3, JGI v5.5)

Parent bin: protein > synthesis > ribosomal protein > eukaryotic > 60S subunit > L13A;protein > synthesis > ribosomal protein > eukaryotic
Child terms with annotated genes: protein > synthesis > ribosomal protein > eukaryotic > 60S subunit > L13A;protein > synthesis > ribosomal protein > eukaryotic > 60S subunit > L13A (1)

protein > synthesis > ribosomal protein > eukaryotic > 60S subunit > L13A;protein > synthesis > ribosomal protein > eukaryotic > 60S subunit > L13A (1):
- CHLRE_12g532550v5 (ribosomal protein L13a)
